# Carotenoid biosynthesis - Herminiimonas arsenicoxydans
KEGG pathway har00906
Organism: Herminiimonas arsenicoxydans (Prokaryotes > Bacteria > Betaproteobacteria > Herminiimonas)
Genes are placed on KEGG's reference pathway by orthology. The organism may not use every step.
Class: Metabolism > Metabolism of terpenoids and polyketides

Reactions:
* Geranylgeranyl diphosphate => Prephytoene diphosphate. 2 Geranylgeranyl diphosphate <=> Diphosphate + Prephytoene diphosphate (R02065, EC 2.5.1.32). Catalysed by 15-cis-phytoene synthase: HEAR1756.
* Prephytoene diphosphate => 15-cis-Phytoene. Prephytoene diphosphate <=> Diphosphate + 15-cis-Phytoene (R04218, EC 2.5.1.32). Catalysed by 15-cis-phytoene synthase: HEAR1756.
* Prephytoene diphosphate => 15-cis-Phytoene. Prephytoene diphosphate <=> all-trans-Phytoene + Diphosphate (R07270, EC 2.5.1.32). Catalysed by 15-cis-phytoene synthase: HEAR1756.
